Sulfur metabolism in Rhodococcus pyridinivorans SB3094
Subsystem of EMBL GEMs Rhodococcus pyridinivorans SB3094, a genome-scale metabolic model of Rhodococcus pyridinivorans SB3094. It holds 5 reactions and 4 genes.
The model file names no subsystems; reactions are grouped by the subsystem or pathway that their identifiers have in BiGG, VMH, KEGG or MetaCyc, so a group may be only a fragment of its pathway.

- Reduced FMN + O2 + Taurine → Aminoacetaldehyde + FMN + H+ + H2O + Sulfite in the cytosol. FMNH2 dependent monooxygenase, encoded by Y013_RS22765.
- Aminoacetaldehyde + H2O + NAD+ → Glycine + 2 H+ + NADH in the cytosol. Aminoacetaldehyde oxidation, encoded by adh.
- H2O + Bimane conjugated mycothiol (mtb) → 1D-myo-inositol 2-deoxy-D-glucopyranoside + Acetyl-cystine-bimane in the cytosol. MSHAMID, encoded by WP_080678548.1.
- Acetyl-CoA + Cys-1D-myo-inositol 2-deoxy-D-glucopyranoside → CoA + Mycothiol (reduced) in the cytosol. Mycothiol synthase, encoded by mshD.
- 3 H2O + 3 NADP+ + Methanethiol ⇌ 4 H+ + Methanesulfonate + 3 NADPH in the cytosol. Metanesulfonate reductase  NADPH2 (EC 1.8.2.2), no gene assigned.

Genes: adh, Y013_RS22765, WP_080678548.1, mshD